EMBL GEMs Rouxiella chamberiensis 130333: genome-scale metabolic model of Rouxiella chamberiensis 130333
Built automatically with CarveMe from the RefSeq genome (Machado et al. 2018, PMID 30192979).

The model has 2530 reactions, 1661 metabolites and 1271 genes. Metabolites by compartment: cytosol 939, periplasm 403, extracellular space 319.
The model file names no subsystems; reactions are grouped by the subsystem or pathway that their identifiers have in BiGG, VMH, KEGG or MetaCyc, so a group may be only a fragment of its pathway.

Subsystems (reactions, genes):
- Exchange and demand reactions: 317, 0
- Transport, Inner Membrane: 271, 204
- Transport, Outer Membrane Porin: 261, 11
- Glycerophospholipid metabolism: 219, 23
- Cofactor and Prosthetic Group Biosynthesis: 168, 175
- Nucleotide Salvage Pathway: 140, 83
- Alternate Carbon Metabolism: 128, 107
- Cell Envelope Biosynthesis: 122, 59
- Transport: 99, 134
- Inorganic Ion Transport and Metabolism: 64, 57
- Lipopolysaccharide Biosynthesis / Recycling: 61, 50
- Membrane Lipid Metabolism: 59, 28
- Transport, extracellular: 49, 37
- Arginine and proline metabolism: 46, 47
- Transport, Outer Membrane: 34, 21
- Murein Recycling: 33, 33
- Oxidative Phosphorylation: 31, 49
- Purine and Pyrimidine Biosynthesis: 25, 26
- Glycolysis / Gluconeogenesis: 23, 37
- Tyrosine, Tryptophan, and Phenylalanine Metabolism: 21, 31
- Valine, leucine, and isoleucine metabolism: 16, 20
- Threonine and Lysine Metabolism: 15, 28
- Histidine metabolism: 15, 16
- Reactions with no subsystem: 15, 12
- Cysteine Metabolism: 14, 32
- Pyruvate metabolism: 13, 16
- Methionine Metabolism: 13, 16
- Glycine and Serine Metabolism: 12, 20
- Murein Biosynthesis: 12, 11
- Citric Acid Cycle: 11, 14
- Pentose phosphate pathway: 11, 15
- Membrane Metabolism: 10, 1
- Folate Metabolism: 9, 11
- Alanine and Aspartate Metabolism: 8, 16
- Carbohydrates and related molecules: 8, 4
- Lysine metabolism: 8, 7
- Phosphate and sulfur: 8, 2
- 4 hydroxyphenylacetate catabolism: 7, 4
- Nitrogen metabolism: 6, 3
- Amino acids and related molecules: 6, 5
- Methylglyoxal Metabolism: 6, 13
- Glutamate metabolism: 6, 7
- Sulfur metabolism: 5, 5
- Glyoxylate and dicarboxylate metabolism: 5, 5
- Anaplerotic Reactions: 5, 7
- Aromatic Compound degradation: 4, 3
- Butanoate metabolism: 4, 4
- Fatty Acid Metabolism: 4, 4
- NAD Metabolism: 4, 2
- Glycolysis: 3, 4
- Aromatic Acid Breakdown: 3, 10
- Tyrosine metabolism: 3, 2
- Fatty Acid Degradation: 3, 4
- Glycerolipid metabolism: 3, 6
- Glycine, serine and threonine metabolism: 3, 1
- Aromatic Compounds Degradation, B Ketoadipate pathway: 3, 2
- Other Amino Acid Metabolism: 3, 4
- Putative Transporters: 3, 2
- Fatty acid activation: 3, 1
- Fructose and mannose metabolism: 3, 3
- Central Metabolism: 3, 4
- Glycine, serine, alanine, and threonine metabolism: 3, 3
- Glyoxylate Metabolism: 3, 5
- Pentose and glucuronate interconversions: 3, 3
- PHAs Metabolism: 2, 1
- ATP-driven transport: 2, 11
- Aromatic Compounds Degradation, Toluene Pathway: 2, 2
- Nucleotides: 2, 1
- Secondary transporters: 2, 2
- Energy Metabolism: 2, 0
- Glutathione metabolism: 2, 4
- Oxidoreduction of electron transfer metabolites: 2, 14
- Biomass and maintenance functions: 2, 3
- Amino Acid Metabolism: 2, 2
- Respiration: 2, 1
- Urea cycle and metabolism of amino groups: 1, 1
- Carbohydrate Metabolism: 1, 1
- Vitamins and Cofactor Biosynthesis: 1, 1
- Redox Metabolism: 1, 2
- Alternate Carbon and Nitrogen source, Amines and Polyamines Metabolism: 1, 1
- Starch and sucrose metabolism: 1, 1
- Cellulose Metabolism: 1, 1
- Nucleotide Metabolism: 1, 1
- Fatty acid synthesis: 1, 0
- Methane metabolism: 1, 2
- Iron uptake and metabolism: 1, 3
- Membrane bioenergetics: 1, 1
- Calvin cycle/Pentose phosphate pathway: 1, 1
- Purine metabolism: 1, 1
- Citrate cycle (TCA cycle): 1, 1
- Polyprenyl Metabolism: 1, 1
- Inositol phosphate metabolism: 1, 0
- 1 2 Propanediol Catabolism: 1, 0
- Inositol Metabolism: 1, 1
- Other: 1, 0
- Pyrimidine metabolism: 1, 1
- Nitrite metabolism: 1, 1
- ORN transport: 1, 4
- Photorespiration/Glyoxylate Degredation: 1, 2
- Vitamin B6 metabolism: 1, 1
- Alternate Carbon source: 1, 0
- FUM transport: 1, 1
- Cofactor and Prosthetic Group Metabolism: 1, 4
- Thiamine metabolism: 1, 1
- Tryptophan metabolism: 1, 5
- Transport, ABC system: 1, 5
- Nucleotides and nucleic acids: 1, 4

Biomass reaction Biomass reaction: 0.000215957 10-Formyltetrahydrofolate + 0.497466 L-Alanine + 0.000215957 S-Adenosyl-L-methionine + 0.286451 L-Arginine + 0.233442 L-Asparagine + 0.233442 L-Aspartate + 52.4155 ATP + 0.00504062 Calcium + 0.00504062 Chloride + 0.000557809 Coenzyme A + 9.68419e-05 Co2+ + 0.129292 CTP + 0.000686609 Cu2+ + 0.0886878 L-Cysteine + 0.0253397 DATP + 0.0261638 DCTP + 0.0261638 DGTP + 0.0253397 DTTP + 0.000215957 Flavin adenine dinucleotide oxidized + 0.00650293 Fe2+ + 0.00756142 Fe3+ + 0.254849 L-Glutamine + 0.254849 L-Glutamate + 0.59329 Glycine + 0.208303 GTP + 47.0666 H2O + 0.0917461 L-Histidine + 0.281354 L-Isoleucine + 0.189029 Potassium + 0.436303 L-Leucine + 0.332324 L-Lysine + 0.148832 L-Methionine + 0.00840103 Magnesium + 0.000215957 5,10-Methylenetetrahydrofolate + 0.000669178 Mn2+ + 9.68419e-05 Menaquinol 8 + 0.00177318 Nicotinamide adenine dinucleotide + 0.000432883 Nicotinamide adenine dinucleotide phosphate + 0.179414 L-Phenylalanine + 0.214074 L-Proline + 0.000215957 Pyridoxal 5'-phosphate + 0.000215957 Riboflavin + 0.208977 L-Serine + 0.004201 Sulfate + 0.000215957 5,6,7,8-Tetrahydrofolate + 0.000215957 Thiamine diphosphate + 0.245675 L-Threonine + 0.0550478 L-Tryptophan + 0.133541 L-Tyrosine + 0.0968419 Undecaprenyl-diphospho-N-acetylmuramoyl-(N-acetylglucosamine)-L-ala-D-glu-meso-2,6-diaminopimeloyl-D-ala-D-ala + 0.139553 UTP + 0.409798 L-Valine + 0.000330231 Zinc => 52.2462 ADP + 52.2462 H+ + 52.242 Phosphate + 0.749462 Diphosphate